D-ribose degradation in Mollisia scopiformis

Class: Carbohydrate metabolism. Proteins placed by automatic annotation (unreviewed entries).

Sub-pathway: D-ribose 5-phosphate from beta-D-ribopyranose
Step 2 of 2: ribokinase (EC 2.7.1.15). Genes: LY89DRAFT_403116 (A0A132B2P7), LY89DRAFT_579558 (A0A194XL32)
  D-ribose + ATP = D-ribose 5-phosphate + ADP + H(+) [RHEA:13697]
